Organism: Starkeya nomas. Proteins placed by automatic annotation (unreviewed entries).

Sub-pathway: (S)-tetrahydrodipicolinate from L-aspartate
Step 1 of 4: aspartate kinase (EC 2.7.2.4). Genes: STARVERO_02786 (A0A5S9PCW6)
  L-aspartate + ATP = 4-phospho-L-aspartate + ADP [RHEA:23776]
Step 2 of 4: aspartate-semialdehyde dehydrogenase (EC 1.2.1.11). Genes: asd2 (STARVERO_02878, A0A5S9PFH6)
  L-aspartate 4-semialdehyde + phosphate + NADP(+) = 4-phospho-L-aspartate + NADPH + H(+) [RHEA:24284]
Step 3 of 4: 4-hydroxy-tetrahydrodipicolinate synthase (EC 4.3.3.7). Genes: dapA_2 (STARVERO_01251, A0A5S9NK21)
  L-aspartate 4-semialdehyde + pyruvate = (2S,4S)-4-hydroxy-2,3,4,5-tetrahydrodipicolinate + H2O + H(+) [RHEA:34171]
Step 4 of 4: 4-hydroxy-tetrahydrodipicolinate reductase (EC 1.17.1.8). Genes: dapB_1 (STARVERO_00272, A0A5S9N9D2)
  (S)-2,3,4,5-tetrahydrodipicolinate + NADP(+) + H2O = (2S,4S)-4-hydroxy-2,3,4,5-tetrahydrodipicolinate + NADPH + H(+) [RHEA:35331]
  (S)-2,3,4,5-tetrahydrodipicolinate + NAD(+) + H2O = (2S,4S)-4-hydroxy-2,3,4,5-tetrahydrodipicolinate + NADH + H(+) [RHEA:35323]

Sub-pathway: LL-2,6-diaminopimelate from (S)-tetrahydrodipicolinate (succinylase route)
Step 1 of 3: 2,3,4,5-tetrahydropyridine-2,6-dicarboxylate N-succinyltransferase (EC 2.3.1.117). Genes: dapD (STARVERO_04005, A0A5S9Q3B8)
  (S)-2,3,4,5-tetrahydrodipicolinate + succinyl-CoA + H2O = (S)-2-succinylamino-6-oxoheptanedioate + CoA [RHEA:17325]
Step 3 of 3: succinyl-diaminopimelate desuccinylase (EC 3.5.1.18). Genes: argE_1 (STARVERO_01339, A0A5S9NMF6), dapE_2 (STARVERO_04006, A0A5S9Q377)
  N-succinyl-(2S,6S)-2,6-diaminopimelate + H2O = (2S,6S)-2,6-diaminopimelate + succinate [RHEA:22608]

Sub-pathway: DL-2,6-diaminopimelate from LL-2,6-diaminopimelate
Step 1 of 1: diaminopimelate epimerase (EC 5.1.1.7). Genes: dapF (STARVERO_03253, A0A5S9PNB9)
  (2S,6S)-2,6-diaminopimelate = meso-2,6-diaminopimelate [RHEA:15393]

Sub-pathway: L-lysine from DL-2,6-diaminopimelate
Step 1 of 1: diaminopimelate decarboxylase (EC 4.1.1.20). Genes: lysA (STARVERO_03298, A0A5S9PP41)
  meso-2,6-diaminopimelate + H(+) = L-lysine + CO2 [RHEA:15101]

Pathway: L-lysine biosynthesis via DAP pathway (amino-acid biosynthesis) in Starkeya nomas.
